Biosynthesis of various plant secondary metabolites - Stutzerimonas kunmingensis
KEGG pathway pkg00999
Organism: Stutzerimonas kunmingensis (Prokaryotes > Bacteria > other Gammaproteobacteria > Stutzerimonas)
Genes are placed on KEGG's reference pathway by orthology. The organism may not use every step.
Class: Metabolism > Biosynthesis of other secondary metabolites

[Reactions]
- L-Methionine => S-Adenosyl-L-methionine. Orthophosphate + Diphosphate + S-Adenosyl-L-methionine <=> ATP + L-Methionine + H2O (R00177, EC 2.5.1.6). Catalysed by S-adenosylmethionine synthetase: metK (LW136_01650).
- cis-beta-D-Glucosyl-2-hydroxycinnamate => cis-2-Hydroxycinnamate. cis-beta-D-Glucosyl-2-hydroxycinnamate + H2O <=> cis-2-Hydroxycinnamate + D-Glucose (R04998, EC 3.2.1.21). Catalysed by beta-glucosidase: bglX (LW136_15305).
- 3-Dehydroshikimate => 3,5-Dehydroshikimate. 3-Dehydroshikimate + NADP+ <=> 3,5-Dehydroshikimate + NADPH + H+ (R12885, EC 1.1.1.25). Catalysed by shikimate dehydrogenase: aroE (LW136_00140).
